Pathway: Fatty acid degradation - Pelagibacterium halotolerans
KEGG pathway phl00071
Organism: Pelagibacterium halotolerans (Prokaryotes > Bacteria > Alphaproteobacteria > Pelagibacterium)
Projected from a reference pathway through KEGG orthologs, so not all of it need apply to this organism.
Class: Metabolism > Lipid metabolism

beta-Oxidation (module M00087, partly present)
1. Palmitoyl-CoA => trans-Hexadec-2-enoyl-CoA. Palmitoyl-CoA + FAD <=> trans-Hexadec-2-enoyl-CoA + FADH2 (R01279, EC 1.3.99.-). Catalysed by acyl-CoA dehydrogenase: KKY_2526.
2. trans-Hexadec-2-enoyl-CoA <=> (S)-3-Hydroxyhexadecanoyl-CoA. (S)-3-Hydroxyhexadecanoyl-CoA <=> trans-Hexadec-2-enoyl-CoA + H2O (R04738, EC 4.2.1.17). Catalysed by 3-hydroxyacyl-CoA dehydrogenase / enoyl-CoA hydratase / 3-hydroxybutyryl-CoA epimerase: KKY_2525.
3. (S)-3-Hydroxyhexadecanoyl-CoA <=> 3-Oxopalmitoyl-CoA. (S)-3-Hydroxyhexadecanoyl-CoA + NAD+ <=> 3-Oxopalmitoyl-CoA + NADH + H+ (R04737, EC 1.1.1.35). Catalysed by 3-hydroxyacyl-CoA dehydrogenase / enoyl-CoA hydratase / 3-hydroxybutyryl-CoA epimerase: KKY_2525.
4. 3-Oxopalmitoyl-CoA <=> Tetradecanoyl-CoA + Acetyl-CoA. Reaction R03991. No gene is listed for this step.
5. Tetradecanoyl-CoA => trans-Tetradec-2-enoyl-CoA. Tetradecanoyl-CoA + FAD <=> trans-Tetradec-2-enoyl-CoA + FADH2 (R03990, EC 1.3.99.-). Catalysed by acyl-CoA dehydrogenase: KKY_2526.
6. trans-Tetradec-2-enoyl-CoA <=> (S)-3-Hydroxytetradecanoyl-CoA. (S)-3-Hydroxytetradecanoyl-CoA <=> trans-Tetradec-2-enoyl-CoA + H2O (R04740, EC 4.2.1.17). Catalysed by 3-hydroxyacyl-CoA dehydrogenase / enoyl-CoA hydratase / 3-hydroxybutyryl-CoA epimerase: KKY_2525.
7. (S)-3-Hydroxytetradecanoyl-CoA <=> 3-Oxotetradecanoyl-CoA. (S)-3-Hydroxytetradecanoyl-CoA + NAD+ <=> 3-Oxotetradecanoyl-CoA + NADH (R04739, EC 1.1.1.35). Catalysed by 3-hydroxyacyl-CoA dehydrogenase / enoyl-CoA hydratase / 3-hydroxybutyryl-CoA epimerase: KKY_2525.
8. 3-Oxotetradecanoyl-CoA <=> Lauroyl-CoA + Acetyl-CoA. Reaction R03858. No gene is listed for this step.
9. Lauroyl-CoA => 2-trans-Dodecenoyl-CoA. Lauroyl-CoA + FAD <=> 2-trans-Dodecenoyl-CoA + FADH2 (R03857, EC 1.3.99.-). Catalysed by acyl-CoA dehydrogenase: KKY_2526.
10. 2-trans-Dodecenoyl-CoA <=> (S)-3-Hydroxydodecanoyl-CoA. (S)-3-Hydroxydodecanoyl-CoA <=> 2-trans-Dodecenoyl-CoA + H2O (R04170, EC 4.2.1.17). Catalysed by 3-hydroxyacyl-CoA dehydrogenase / enoyl-CoA hydratase / 3-hydroxybutyryl-CoA epimerase: KKY_2525.
11. (S)-3-Hydroxydodecanoyl-CoA <=> 3-Oxododecanoyl-CoA. (S)-3-Hydroxydodecanoyl-CoA + NAD+ <=> 3-Oxododecanoyl-CoA + NADH + H+ (R04741, EC 1.1.1.35). Catalysed by 3-hydroxyacyl-CoA dehydrogenase / enoyl-CoA hydratase / 3-hydroxybutyryl-CoA epimerase: KKY_2525.
12. 3-Oxododecanoyl-CoA <=> Decanoyl-CoA + Acetyl-CoA. Reaction R04742. No gene is listed for this step.
13. Decanoyl-CoA => trans-Dec-2-enoyl-CoA. Decanoyl-CoA + FAD <=> trans-Dec-2-enoyl-CoA + FADH2 (R04754, EC 1.3.99.-). Catalysed by acyl-CoA dehydrogenase: KKY_2526.
14. trans-Dec-2-enoyl-CoA <=> (S)-Hydroxydecanoyl-CoA. (S)-Hydroxydecanoyl-CoA <=> trans-Dec-2-enoyl-CoA + H2O (R04744, EC 4.2.1.17). Catalysed by 3-hydroxyacyl-CoA dehydrogenase / enoyl-CoA hydratase / 3-hydroxybutyryl-CoA epimerase: KKY_2525.
15. (S)-Hydroxydecanoyl-CoA <=> 3-Oxodecanoyl-CoA. Reaction R04743. No gene is listed for this step.
16. 3-Oxodecanoyl-CoA <=> Octanoyl-CoA + Acetyl-CoA. Reaction R03778. No gene is listed for this step.
17. Octanoyl-CoA => trans-Oct-2-enoyl-CoA. Octanoyl-CoA + FAD <=> trans-Oct-2-enoyl-CoA + FADH2 (R03777, EC 1.3.99.-). Catalysed by acyl-CoA dehydrogenase: KKY_2526.
18. trans-Oct-2-enoyl-CoA <=> (S)-3-Hydroxyoctanoyl-CoA. (S)-3-Hydroxyoctanoyl-CoA <=> trans-Oct-2-enoyl-CoA + H2O (R04746, EC 4.2.1.17). Catalysed by 3-hydroxyacyl-CoA dehydrogenase / enoyl-CoA hydratase / 3-hydroxybutyryl-CoA epimerase: KKY_2525.
19. (S)-3-Hydroxyoctanoyl-CoA <=> 3-Oxooctanoyl-CoA. (S)-3-Hydroxyoctanoyl-CoA + NAD+ <=> 3-Oxooctanoyl-CoA + NADH + H+ (R04745, EC 1.1.1.35). Catalysed by 3-hydroxyacyl-CoA dehydrogenase / enoyl-CoA hydratase / 3-hydroxybutyryl-CoA epimerase: KKY_2525.
20. 3-Oxooctanoyl-CoA <=> Hexanoyl-CoA + Acetyl-CoA. Reaction R04747. No gene is listed for this step.
21. Hexanoyl-CoA => trans-Hex-2-enoyl-CoA. Hexanoyl-CoA + FAD <=> trans-Hex-2-enoyl-CoA + FADH2 (R04751, EC 1.3.99.-). Catalysed by acyl-CoA dehydrogenase: KKY_2526.
22. trans-Hex-2-enoyl-CoA <=> (S)-Hydroxyhexanoyl-CoA. (S)-Hydroxyhexanoyl-CoA <=> trans-Hex-2-enoyl-CoA + H2O (R04749, EC 4.2.1.17). Catalysed by 3-hydroxyacyl-CoA dehydrogenase / enoyl-CoA hydratase / 3-hydroxybutyryl-CoA epimerase: KKY_2525.
23. (S)-Hydroxyhexanoyl-CoA <=> 3-Oxohexanoyl-CoA. (S)-Hydroxyhexanoyl-CoA + NAD+ <=> 3-Oxohexanoyl-CoA + NADH + H+ (R04748, EC 1.1.1.35). Catalysed by 3-hydroxyacyl-CoA dehydrogenase / enoyl-CoA hydratase / 3-hydroxybutyryl-CoA epimerase: KKY_2525.
24. 3-Oxohexanoyl-CoA <=> Butanoyl-CoA + Acetyl-CoA. Acetyl-CoA + Butanoyl-CoA <=> CoA + 3-Oxohexanoyl-CoA (R01177, EC 2.3.1.9). Catalysed by acetyl-CoA C-acetyltransferase: KKY_2317, KKY_2324, KKY_2524.
25. Butanoyl-CoA => Crotonoyl-CoA. Butanoyl-CoA + FAD <=> FADH2 + Crotonoyl-CoA (R01175, EC 1.3.99.-). Catalysed by acyl-CoA dehydrogenase: KKY_2526.
26. Crotonoyl-CoA <=> (S)-3-Hydroxybutanoyl-CoA. (S)-3-Hydroxybutanoyl-CoA <=> Crotonoyl-CoA + H2O (R03026, EC 4.2.1.17). Catalysed by 3-hydroxyacyl-CoA dehydrogenase / enoyl-CoA hydratase / 3-hydroxybutyryl-CoA epimerase: KKY_2525.
27. (S)-3-Hydroxybutanoyl-CoA <=> Acetoacetyl-CoA. (S)-3-Hydroxybutanoyl-CoA + NAD+ <=> Acetoacetyl-CoA + NADH + H+ (R01975, EC 1.1.1.35). Catalysed by 3-hydroxyacyl-CoA dehydrogenase / enoyl-CoA hydratase / 3-hydroxybutyryl-CoA epimerase: KKY_2525.
28. Acetoacetyl-CoA <=> Acetyl-CoA. 2 Acetyl-CoA <=> CoA + Acetoacetyl-CoA (R00238, EC 2.3.1.9). Catalysed by acetyl-CoA C-acetyltransferase: KKY_2317, KKY_2324, KKY_2524.

Further reactions
- Hexadecanoic acid <=> Palmitoyl-CoA. ATP + Hexadecanoic acid + CoA <=> AMP + Palmitoyl-CoA + Diphosphate (R01280, EC 6.2.1.3). Catalysed by long-chain-fatty-acid---CoA ligase: KKY_2527.
- (S)-3-Hydroxybutanoyl-CoA <=> (R)-3-Hydroxybutanoyl-CoA (R03276, EC 5.1.2.3). Catalysed by 3-hydroxyacyl-CoA dehydrogenase / enoyl-CoA hydratase / 3-hydroxybutyryl-CoA epimerase: KKY_2525.
- Glutaryl-CoA => Crotonoyl-CoA. Glutaryl-CoA + FAD <=> FADH2 + Crotonoyl-CoA + CO2 (R02487, EC 1.3.8.6). Catalysed by glutaryl-CoA dehydrogenase: KKY_357.
- Primary alcohol <=> Aldehyde. Primary alcohol + NAD+ <=> Aldehyde + NADH + H+ (R00623, EC 1.1.1.1). Catalysed by S-(hydroxymethyl)glutathione dehydrogenase / alcohol dehydrogenase: KKY_1743, KKY_3847.
- Aldehyde <=> Fatty acid. Aldehyde + NAD+ + H2O <=> Fatty acid + NADH + H+ (R00631, EC 1.2.1.3). Catalysed by aldehyde dehydrogenase (NAD+): KKY_26.

Modules complete in this genome
- beta-Oxidation, acyl-CoA synthesis (M00086)
